# Fusobacterium polymorphum KCOM3036

Carbohydrate-active enzymes of this genome, by CAZy family (locus or protein name [GenBank protein]).
Taxonomy ID: 76857
Lineage: cellular organisms; Bacteria; Fusobacteriati; Fusobacteriota; Fusobacteriia; Fusobacteriales; Fusobacteriaceae; Fusobacterium
Glycoside Hydrolases (GH) in 5 proteins; GlycosylTransferases (GT) in 25 proteins; Carbohydrate Esterases (CE) in 5 proteins; Carbohydrate-Binding Modules (CBM) in 4 proteins

GH73 (1): KST99_12210 [WYE11596.1]
GH77 (1): KST99_06415 (MalQ) [WYE13040.1]
GH191 (1): KST99_03630 [WYE13129.1]
GT1 (1): KST99_11990 [WYE11554.1]
GT2 (4): KST99_08625 [WYE10930.1]; KST99_11980 [WYE11552.1]; KST99_10280 [WYE11233.1]; KST99_04620 [WYE12708.1]
GT4 (2): KST99_04585 [WYE12702.1]; KST99_04610 [WYE12706.1]
GT4+CE4 (1): KST99_10365 [WYE11248.1]
GT5 (1): KST99_06390 [WYE13035.1]
GT9 (5): KST99_07095 [WYE10629.1]; KST99_10270 [WYE11231.1]; KST99_10275 [WYE11232.1]; KST99_10260 [WYE11229.1]; KST99_04580 [WYE12701.1]
GT19 (1): KST99_09750 (LpxB) [WYE11136.1]
GT28 (1): KST99_02425 (MurG) [WYE12303.1]
GT30 (1): KST99_12315 (TrmB) [WYE11616.1]
GT32 (1): KST99_04630 [WYE12710.1]
GT35 (1): KST99_06410 [WYE13039.1]
GT51 (2): KST99_03735 [WYE12539.1]; KST99_09840 (PbpC) [WYE11154.1]
GT104 (1): KST99_08935 (EarP) [WYE10985.1]
GT119 (2): KST99_00010 [WYE11887.1]; KST99_08245 (RodA) [WYE10859.1]
GT121 (1): KST99_04600 [WYE12705.1]
CE4 (2): KST99_04625 [WYE12709.1]; KST99_04615 [WYE12707.1]
CE9 (1): KST99_05535 (NagA) [WYE12880.1]
CE11 (1): KST99_09770 (LpxC) [WYE11140.1]
CBM48+GH13 (2): KST99_06405 (GlgB) [WYE13038.1]; KST99_06100 [WYE12979.1]
CBM50 (1): KST99_04110 [WYE12610.1]
CBM50+CBM50 (1): KST99_03505 [WYE12495.1]